DUMP biosynthesis in Polarella glacialis

Class: Pyrimidine metabolism. Proteins placed by automatic annotation (unreviewed entries).

Sub-pathway: dUMP from dCTP (dUTP route)
Step 2 of 2: dUTP diphosphatase (EC 3.6.1.23). Genes: PGLA1383_LOCUS8786 (A0A813DUK2)
  dUTP + H2O = dUMP + diphosphate + H(+) [RHEA:10248]

Not placed at a step:
Other members. Genes: PGLA1383_LOCUS34203 (A0A813FRU5)
